Organism: Tarenaya hassleriana
Source: MapMan bin assignment (PLAZA 5.0)

Genes assigned to this bin (6):
THA.LOC104822918, THA.LOC104809744, THA.LOC104806773, THA.LOC104816141, THA.LOC104822119, THA.LOC104805155

MapMan bin: Lipid metabolism > sphingolipid biosynthesis > sphingobase hydroxylase (SBH)
Identifier: 5.4.4
Parent bin: Lipid metabolism > sphingolipid biosynthesis
